7-cyano-7-deazaguanine biosynthesis in Paenibacillus uliginis N3/975

Class: Purine metabolism. Proteins placed by automatic annotation (unreviewed entries).

Member: 6-carboxytetrahydropterin synthase (EC 4.1.2.50). Genes: SAMN05661091_4685 (A0A1X7HMY5)
  7,8-dihydroneopterin 3'-triphosphate + H2O = 6-carboxy-5,6,7,8-tetrahydropterin + triphosphate + acetaldehyde + 2 H(+) [RHEA:27966]
Member: 7-carboxy-7-deazaguanine synthase (EC 4.3.99.3). Genes: queE (SAMN05661091_4686, A0A1X7HPD6)
  6-carboxy-5,6,7,8-tetrahydropterin + H(+) = 7-carboxy-7-carbaguanine + NH4(+) [RHEA:27974]
Member: 7-cyano-7-deazaguanine synthase (EC 6.3.4.20). Genes: queC (SAMN05661091_4684, A0A1X7HMR2)
  7-carboxy-7-carbaguanine + NH4(+) + 2 ATP = 7-cyano-7-carbaguanine + 2 AMP + 2 diphosphate + 2 H(+) [RHEA:27982]
